Histidine metabolism in unclassified Agathobaculum (metagenomic species pangenome msp_1017)
Subsystem of Gut microbiome atlas model msp_1017, a genome-scale metabolic model of unclassified Agathobaculum (metagenomic species pangenome msp_1017). It holds 7 reactions.
The model file names no subsystems; reactions are grouped by the subsystem or pathway that their identifiers have in BiGG, VMH, KEGG or MetaCyc, so a group may be only a fragment of its pathway.

1. 1-(5-Phospho-D-ribosyl)-ATP:pyrophosphate phosphoribosyl-transferase (rxn00789), EC 2.4.2.17
   ATP + PRPP => PPi + Phosphoribosyl-ATP  (cytosol)

2. Phosphoribosyl-ATP pyrophosphohydrolase (rxn02834), EC 3.6.1.31
   H2O + Phosphoribosyl-ATP => PPi + Phosphoribosyl-AMP  (cytosol)

3. 1-(5-phospho-D-ribosyl)-AMP 1,6-hydrolase (rxn02835), EC 3.5.4.19
   H2O + Phosphoribosyl-AMP <=> phosphoribosylformiminoaicar-phosphate  (cytosol)

4. L-Histidinol-phosphate phosphohydrolase (rxn02160), EC 3.1.3.15
   H2O + L-histidinol-phosphate => Phosphate + H+ + L-Histidinol  (cytosol)

5. 5-Amino-2-oxopentanoate:2-oxoglutarate aminotransferase (rxn02320), EC 2.6.1.9
   2-Oxoglutarate + L-histidinol-phosphate <=> L-Glutamate + imidazole acetol-phosphate  (cytosol)

6. Imidazole-glycerol-3-phosphate synthase (rxn03135), EC 2.4.2.-, 4.1.3.-, 4.3.2.10
   L-Glutamine + phosphoribulosylformimino-AICAR-phosphate => L-Glutamate + H+ + D-erythro-imidazol-glycerol-phosphate + AICAR  (cytosol)

7. D-erythro-1-(Imidazol-4-yl)glycerol 3-phosphate hydro-lyase (rxn02473), EC 4.2.1.19
   D-erythro-imidazol-glycerol-phosphate => H2O + imidazole acetol-phosphate  (cytosol)